Chlorocyclohexane and chlorobenzene degradation - Pseudoleptotrichia goodfellowii
KEGG pathway lgo00361
Organism: Pseudoleptotrichia goodfellowii (Prokaryotes > Bacteria > Fusobacteriota > Pseudoleptotrichia)
The steps and any description are KEGG's general ones. This genome's genes are matched to them by orthology.
Class: Metabolism > Xenobiotics biodegradation and metabolism

Reactions
  Chloroacetic acid => Glycolate. Chloroacetic acid + H2O <=> Glycolate + Hydrochloric acid (R05287, EC 3.8.1.2). Catalysed by 2-haloacid dehalogenase: JCM16774_1506.
  4-Chlorocatechol => 5-Chloro-2-hydroxymuconic semialdehyde. 4-Chlorocatechol + Oxygen <=> 5-Chloro-2-hydroxymuconic semialdehyde (R05406, EC 1.13.11.2). Catalysed by catechol 2,3-dioxygenase: JCM16774_1431.
